L-valine degradation in Aquamicrobium aerolatum DSM 21857

Class: Amino-acid degradation. Proteins placed by automatic annotation (unreviewed entries).

Member: 3-hydroxyisobutyrate dehydrogenase (EC 1.1.1.31). Genes: SAMN03080618_00333 (A0A1I3I0U6)
  3-hydroxy-2-methylpropanoate + NAD(+) = 2-methyl-3-oxopropanoate + NADH + H(+) [RHEA:17681]
